CDP-diacylglycerol biosynthesis in Kaistella jeonii

Class: Phospholipid metabolism. Proteins placed by automatic annotation (unreviewed entries).

Sub-pathway: CDP-diacylglycerol from sn-glycerol 3-phosphate
Step 3 of 3: phosphatidate cytidylyltransferase (EC 2.7.7.41). Genes: OA86_05380 (A0A0C1FQ82)
  a 1,2-diacyl-sn-glycero-3-phosphate + CTP + H(+) = a CDP-1,2-diacyl-sn-glycerol + diphosphate [RHEA:16229]
